A KEGG organism pathway
Organism: Myxococcus xanthus (Prokaryotes > Bacteria > Myxococcota > Myxococcus)
Genes are placed on KEGG's reference pathway by orthology. The organism may not use every step.

Reaction sequence 1:
Step 1: Nitrate => Nitrite. Nitrite + Acceptor + H2O <=> Nitrate + Reduced acceptor (R00798, EC 1.7.99.-). Catalysed by nitrate reductase gamma subunit: MXAN_5559. Alternatively: Nitrate + Hydroquinone <=> Nitrite + Quinone + H2O (R09497, EC 1.7.5.1). Catalysed by nitrate reductase gamma subunit: MXAN_5559.
Step 2: Nitrite => Ammonia. Ammonia + 2 H2O + 6 Ferricytochrome c <=> Nitrite + 6 Ferrocytochrome c + 6 H+ (R05712, EC 1.7.2.2). Catalysed by nitrite reductase (cytochrome c-552): MXAN_2209; cytochrome c nitrite reductase small subunit: MXAN_2210.

Further reactions:
- Ammonia => L-Glutamine. ATP + L-Glutamate + Ammonia <=> ADP + Orthophosphate + L-Glutamine (R00253, EC 6.3.1.2). Catalysed by glutamine synthetase: glnA (MXAN_0912), MXAN_5630.
- L-Glutamate <=> Ammonia. L-Glutamate + NAD+ + H2O <=> 2-Oxoglutarate + Ammonia + NADH + H+ (R00243, EC 1.4.1.3). Catalysed by glutamate dehydrogenase (NAD(P)+): MXAN_4327, gdhA (MXAN_5873).
- L-Glutamate <=> Ammonia. L-Glutamate + NADP+ + H2O <=> 2-Oxoglutarate + Ammonia + NADPH + H+ (R00248, EC 1.4.1.13, 1.4.1.3). Catalysed by glutamate dehydrogenase (NAD(P)+): MXAN_4327, gdhA; glutamate synthase (NADPH) large chain: MXAN_3917; glutamate synthase (NADPH) small chain: MXAN_3918.
- L-Glutamine => L-Glutamate. 2 L-Glutamate + NADP+ <=> L-Glutamine + 2-Oxoglutarate + NADPH + H+ (R00114, EC 1.4.1.13). Catalysed by glutamate synthase (NADPH) large chain: MXAN_3917; glutamate synthase (NADPH) small chain: MXAN_3918.
- CO2 => HCO3-. HCO3- + H+ <=> CO2 + H2O (R10092, EC 4.2.1.1). Catalysed by carbonic anhydrase: cynT (MXAN_4783), MXAN_0617, MXAN_4784.
- 2-Nitropropane => Nitrite. Ethylnitronate + Oxygen + Reduced FMN <=> Acetaldehyde + Nitrite + FMN + H2O (R00025, EC 1.13.12.16). Catalysed by nitronate monooxygenase: MXAN_2267, MXAN_0483.

The pathway described above: Nitrogen metabolism - Myxococcus xanthus
KEGG pathway mxa00910
Class: Metabolism > Energy metabolism
